AMP biosynthesis via de novo pathway in Succinivibrio dextrinosolvens

Class: Purine metabolism. Proteins placed by automatic annotation (unreviewed entries).

Sub-pathway: AMP from IMP
Step 1 of 2: adenylosuccinate synthase (EC 6.3.4.4). Genes: purA (SAMN04487865_10519, A0A662ZCF2)
  IMP + L-aspartate + GTP = N(6)-(1,2-dicarboxyethyl)-AMP + GDP + phosphate + 2 H(+) [RHEA:15753]
Step 2 of 2: adenylosuccinate lyase (EC 4.3.2.2). Genes: SAMN04487865_10677 (A0A662ZDT9)
  (2S)-2-[5-amino-1-(5-phospho-beta-D-ribosyl)imidazole-4-carboxamido]succinate = 5-amino-1-(5-phospho-beta-D-ribosyl)imidazole-4-carboxamide + fumarate [RHEA:23920]
  N(6)-(1,2-dicarboxyethyl)-AMP = fumarate + AMP [RHEA:16853]
